Hormone signaling - Calonectris borealis (Cory's shearwater)
KEGG pathway cbor04081
Organism: Calonectris borealis (Cory's shearwater) (Eukaryotes > Animals > Birds > other Neoaves)
Derived from the reference map by orthology, which does not show that the pathway is active here.
Only part of this genome's gene assignments is listed here.
Class: Environmental Information Processing > Signaling molecules and interaction

## Interactions and regulation (reference wiring, genes placed by orthology)
  TRH activates TRHR/142089496 [TRHR].
  TRHR/142089496 [TRHR] activates GNA11 group (GNA11, GNB1, GNB5, GNG4, GNG5, GNG7, GNG10, GNG12, GNG13, 142075712 [GNAQ], 142079479 [GNG11]).
  GNA11 group activates PLCB4/PLCB1/PLCB2.
  142092448 [NPPA] activates NPR1 and NPR3/142074846 [NPR3].
  NPR1 activates 3',5'-Cyclic GMP.
  3',5'-Cyclic GMP activates PRKG1/PRKG2/142079990 [PRKG2].
  NPR3/142074846 [NPR3] activates GNAI1 group (GNAI1, GNAI2, GNAI3, GNAO1, GNB1, GNB5, GNG4, GNG5, GNG7, GNG10, GNG12, GNG13, 142079479 [GNG11]).
  GNAI1 group inhibits ADCY1 group (ADCY1, ADCY2, ADCY3, ADCY5, ADCY6, ADCY7, ADCY8, ADCY9).
  ADCY1 group activates 3',5'-Cyclic AMP.
  3',5'-Cyclic AMP activates PRKACB/142073842 [PKA].
  Urodilatin activates NPR3/142074846 [NPR3] and NPR1.
  SST activates SSTR1 group (SSTR1, SSTR2, SSTR3, SSTR4, SSTR5).
  SSTR1 group activates GNAI1 group.
  GNRH1 activates 142086429 [GNRHR]/142086433 [GNRHR]/142094107 [GNRHR].
  142086429 [GNRHR]/142086433 [GNRHR]/142094107 [GNRHR] activates GNA11 group and GNAS group (GNAS, GNB1, GNB5, GNG4, GNG5, GNG7, GNG10, GNG12, GNG13, 142079479 [GNG11]).
  GNAS group activates ADCY1 group.
  CRH/UCN activates CRHR1/CRHR2.
  CRHR1/CRHR2 activates GNA11 group, GNAI1 group and GNAS group.
  GHRHR activates GNAS group.
  142091112 [NPPC] activates NPR2/142074965 [NPR2]/142075515 [NPR2] and NPR3/142074846 [NPR3].
  NPR2/142074965 [NPR2]/142075515 [NPR2] activates 3',5'-Cyclic GMP.
  L-Noradrenaline/L-Adrenaline activates ADRA1A/ADRA1B/ADRA1D, ADRA2A group (ADRA2A, ADRA2B, ADRA2C, 142088517 [ADRA2C]) and ADRB1/ADRB2/ADRB3.
  ADRB1/ADRB2/ADRB3 activates GNAS group and GNAI1 group.
  ADRA2A group activates GNAI1 group.
  ADRA1A/ADRA1B/ADRA1D activates GNA11 group.
  HCRT activates HCRTR2.
  HCRTR2 activates GNA11 group and GNAS group.
  PRLH activates PRLHR/142088017 [PRLHR]/142093647 [PRLHR].
  PRLHR/142088017 [PRLHR]/142093647 [PRLHR] activates GNA11 group and GNAI1 group.
  AGT activates AGTR1 and AGTR2.
  AGTR2 activates GNAI1 group.
  GNAI1 group activates NOS1.
  AGTR1 activates GNA11 group.
  Dopamine activates DRD1 group (DRD1, DRD5, 142084608 [DRD5], 142093529 [DRD5]), DRD2/DRD3/DRD4 and the complex of DRD1 + DRD2.
  DRD2/DRD3/DRD4 activates GNAI1 group.
  DRD1 group activates GNAS group.
  DRD1 activates GNA11 group.
  DRD1 binds DRD2.
  142081633 [OXT] activates OXTR.
  OXTR activates GNA11 group.
  142081622 [AVP] activates AVPR1A/AVPR1B and 142083327 [AVPR2].
  142083327 [AVPR2] activates GNA11 group.
  AVPR1A/AVPR1B activates GNAS group.
  MCHR2/142088990 [MCHR1]/142091185 [MCHR1] activates GNA11 group and GNAI1 group.
  IGF1/IGF2 activates IGF1R.
  IGF1R activates IRS1/IRS2/IRS4.
  IRS1/IRS2/IRS4 activates PIK3CA group (PIK3CA, PIK3CB, PIK3CD, PIK3R1, PIK3R3, PIK3R2, 142074900 [PIK3R1_2_3]).
  INS activates INSR.
  INSR activates IRS1/IRS2/IRS4.
  GCG activates GCGR/142089024 [GCGR].
  GCGR/142089024 [GCGR] activates GNAS group and GNA11 group.
  PDYN activates OPRD1 group (OPRD1, OPRK1, OPRM1, OPRL1).
  OPRD1 group activates GNA11 group and GNAI1 group.
  TSHB/CGA activates TSHR.
  TSHR activates GNAS group and GNA11 group.
  142091838 [GH] activates GHR/142075010 [GHR].
  GHR/142075010 [GHR] activates JAK2.
  JAK2 activates 142092005 [STAT5B].
  beta-Endorphin activates OPRD1 group.
  EPO activates EPOR.
  EPOR activates JAK2.
  GHRL activates GHSR/142087491 [GHSR].
  GHSR/142087491 [GHSR] activates GNAS group and GNA11 group.
  CALCR group (CALCR, RAMP1, RAMP2, RAMP3) activates GNAS group.
  CGA activates FSHR.
  FSHR activates GNAS group.
  3',5'-Cyclic AMP activates RAPGEF3/RAPGEF4.
  CGA activates LHCGR.
  LHCGR activates GNAS group and GNA11 group.
  alpha-Melanotropin/beta-Melanotropin/gamma-Melanotropin activates MC2R group (MC2R, MC3R, MC4R, MC5R).
  MC2R group activates GNAS group, GNAI1 group and GNA11 group.
  Corticotropin activates MC2R group.
  142092260 [GUCA2] activates GUCY2C.
  GUCY2C activates 3',5'-Cyclic GMP.
  CCK activates CCKAR/CCKBR.
  CCKAR/CCKBR activates GNA11 group and GNA12 group (GNA12, GNA13, GNB1, GNB5, GNG4, GNG5, GNG7, GNG10, GNG12, GNG13, 142079479 [GNG11]).
  GNA12 group activates RHOA.
  GIP activates GIPR.
  GIPR activates GNAS group.
  CCKBR activates GNA11 group and GNA12 group.
  PRL/142083495 [PRL] activates PRLR/142074656 [PRLR].
  PRLR/142074656 [PRLR] activates JAK2.
  JAK2 activates STAT3/142092005 [STAT5B].
  Triiodothyronine activates THRB.
  VIP activates VIPR2 group (VIPR2, 142078351 [VIPR1], 142079674 [VIPR1], 142092116 [VIPR1]).
  VIPR2 group activates GNAS group, GNAI1 group and GNA11 group.
  Glucagon-like peptide 1 activates GLP1R.
  GLP1R activates GNAS group and GNA11 group.
  142088122 [CALC] activates CALCR.
  CALCR activates GNAS group, GNAI1 group and GNA11 group.
  Triiodothyronine activates ITGAV/ITGB3.
  ITGAV/ITGB3 activates PLCB4/PLCB1/PLCB2 and SRC.
  Thyroxine activates ITGAV/ITGB3.
  Calcitonin gene-related peptide 1/Calcitonin gene-related peptide 2 activates CALCR.
  AMH activates AMHR2.
  AMHR2 activates SMAD1/SMAD5/SMAD9.
  AMHR2 binds ACVR1/BMPR1A/BMPR1B.
  SMAD1/SMAD5/SMAD9 activates SMAD4/142075132 [SMAD4]/142094168 [SMAD4].
  Estradiol-17beta activates ESR1/ESR2 and GPER1.
  GPER1 activates GNAS group.
  ESR1/ESR2 activates SRC.
  SRC activates PIK3CA group.
  PTH1R/142091860 [PTH1R] activates GNA11 group and GNAS group.
  ADIPOQ activates ADIPOR2/ADIPOR1.
  ADIPOR2/ADIPOR1 activates APPL1.
  APPL1 activates STK11.
  LEP activates LEPR.
  LEPR activates JAK2.
  THPO activates MPL.
  MPL activates JAK2.

## Genes
  PIK3CA (142085427): (RefSeq) phosphatidylinositol 4,5-bisphosphate 3-kinase catalytic subunit alpha isoform isoform X1 [K00922; EC 2.7.1.153]
  PIK3CB (142085627): (RefSeq) phosphatidylinositol 4,5-bisphosphate 3-kinase catalytic subunit beta isoform [K00922; EC 2.7.1.153]
  PIK3CD (142092416): (RefSeq) phosphatidylinositol 4,5-bisphosphate 3-kinase catalytic subunit delta isoform isoform X1 [K00922; EC 2.7.1.153]
  DIO1 (142084760): (RefSeq) type I iodothyronine deiodinase [K01562; EC 1.21.99.4]
  142074900: phosphoinositide-3-kinase regulatory subunit alpha/beta/delta [K02649]
  PIK3R1 (142075568): phosphoinositide-3-kinase regulatory subunit alpha/beta/delta [K02649]
  PIK3R3 (142084829): phosphoinositide-3-kinase regulatory subunit alpha/beta/delta [K02649]
  PIK3R2 (142093845): phosphoinositide-3-kinase regulatory subunit alpha/beta/delta [K02649]
  ADRA1A (142093477): (RefSeq) alpha-1A adrenergic receptor [K04135]
  ADRA1B (142088647): (RefSeq) alpha-1B adrenergic receptor [K04136]
  ADRA1D (142082387): (RefSeq) alpha-1D adrenergic receptor [K04137]
  ADRA2A (142084627): (RefSeq) alpha-2A adrenergic receptor [K04138]
  ADRA2B (142093417): (RefSeq) alpha-2B adrenergic receptor [K04139]
  ADRA2C (142082407): (RefSeq) alpha-2C adrenergic receptor [K04140]
  142088517: alpha-2Db adrenergic receptor-like [K04140]
  ADRB1 (142084414): (RefSeq) beta-1 adrenergic receptor isoform X1 [K04141]
  ADRB2 (142088752): (RefSeq) beta-2 adrenergic receptor [K04142]
  ADRB3 (142093502): (RefSeq) beta-3 adrenergic receptor [K04143]
  DRD1 (142088519): (RefSeq) D(1A) dopamine receptor [K04144]
  DRD2 (142092548): (RefSeq) D(2) dopamine receptor isoform X1 [K04145]
  DRD3 (142088546): (RefSeq) D(3) dopamine receptor [K04146]
  DRD4 (142088358): (RefSeq) D(4) dopamine receptor [K04147]
  AGTR1 (142085579): (RefSeq) type-1 angiotensin II receptor [K04166]
  AGTR2 (142087504): (RefSeq) type-2 angiotensin II receptor [K04167]
  CCKAR (142081775): (RefSeq) LOW QUALITY PROTEIN: cholecystokinin receptor type A [K04194]
  CCKBR (142078223): (RefSeq) gastrin/cholecystokinin type B receptor [K04195]
  MC2R (142078213): (RefSeq) adrenocorticotropic hormone receptor [K04200]
  MC3R (142089506): (RefSeq) melanocortin receptor 3 [K04201]
  MC4R (142078240): (RefSeq) melanocortin receptor 4 [K04202]
  MC5R (142078892): (RefSeq) melanocortin receptor 5 [K04203]
  OPRD1 (142092923): (RefSeq) delta-type opioid receptor isoform X1 [K04213]
  OPRK1 (142078193): (RefSeq) kappa-type opioid receptor isoform X1 [K04214]
  OPRM1 (142080534): (RefSeq) mu-type opioid receptor [K04215]
  OPRL1 (142089804): (RefSeq) nociceptin receptor [K04216]
  SSTR1 (142083270): (RefSeq) somatostatin receptor type 1 [K04217]
  SSTR2 (142090902): (RefSeq) somatostatin receptor type 2 [K04218]
  SSTR3 (142084800): (RefSeq) somatostatin receptor type 3 isoform X1 [K04219]
  SSTR4 (142081202): (RefSeq) somatostatin receptor type 4 [K04220]
  SSTR5 (142089008): (RefSeq) somatostatin receptor type 5 [K04221]
  AVPR1A (142083711): (RefSeq) vasopressin V1a receptor [K04226]
  AVPR1B (142093169): (RefSeq) vasopressin V1b receptor [K04227]
  142083327: arg8-vasotocin receptor-like [K04228]
  OXTR (142085971): (RefSeq) oxytocin receptor [K04229]
  HCRTR2 (142081326): (RefSeq) orexin receptor type 2 [K04239]
  GPER1 (142089155): (RefSeq) G-protein coupled estrogen receptor 1 [K04246]
  FSHR (142080979): (RefSeq) follicle-stimulating hormone receptor [K04247]
  LHCGR (142081447): (RefSeq) lutropin-choriogonadotropic hormone receptor isoform X1 [K04248]
  TSHR (142082816): (RefSeq) thyrotropin receptor [K04249]
  142086429: gonadotropin-releasing hormone receptor-like [K04280]
  142086433: gonadotropin-releasing hormone II receptor-like [K04280]
  142094107: gonadotropin-releasing hormone II receptor-like [K04280]
  TRHR (142079825): (RefSeq) thyrotropin-releasing hormone receptor [K04282]
  142089496: thyrotropin-releasing hormone receptor-like [K04282]
  GHSR (142085603): (RefSeq) growth hormone secretagogue receptor type 1 [K04284]
  142087491: growth hormone secretagogue receptor type 1-like [K04284]
  PRLHR (142084636): (RefSeq) prolactin-releasing peptide receptor [K04314]
  142088017: prolactin-releasing peptide receptor-like [K04314]
  142093647: prolactin-releasing peptide receptor-like [K04314]
  142088990: LOW QUALITY PROTEIN: melanin-concentrating hormone receptor 1-like [K04320]
  142091185: melanin-concentrating hormone receptor 1-like [K04320]
  142073842: cAMP-dependent protein kinase catalytic subunit alpha-like isoform X1 [K04345; EC 2.7.11.11]
  PRKACB (142084904): (RefSeq) cAMP-dependent protein kinase catalytic subunit beta isoform X1 [K04345; EC 2.7.11.11]
  GNA12 (142089175): guanine nucleotide-binding protein subunit alpha-12 [K04346]
  GNG12 (142084688): guanine nucleotide-binding protein G(I)/G(S)/G(O) subunit gamma-12 [K04347]
  RAPGEF4 (142083911): Rap guanine nucleotide exchange factor 4 [K04351]
  JAK2 (142075612): (RefSeq) tyrosine-protein kinase JAK2 isoform X1 [K04447; EC 2.7.10.2]
  142075132: mothers against decapentaplegic homolog 4 [K04501]
  SMAD4 (142075874): mothers against decapentaplegic homolog 4 isoform X1 [K04501]
  142094168: mothers against decapentaplegic homolog 4 [K04501]
  RHOA (142086283): transforming protein RhoA isoform X1 [K04513]
  INS (142087960): insulin [K04526]
  INSR (142093720): insulin receptor isoform X1 [K04527; EC 2.7.10.1]
  GNAO1 (142087152): guanine nucleotide-binding protein G(o) subunit alpha isoform X1 [K04534]
  GNB1 (142092362): guanine nucleotide-binding protein G(I)/G(S)/G(T) subunit beta-1 [K04536]
  GNB5 (142086729): guanine nucleotide-binding protein subunit beta-5 [K04539]
  GNG4 (142080674): guanine nucleotide-binding protein G(I)/G(S)/G(O) subunit gamma-4 [K04541]
  GNG5 (142084910): guanine nucleotide-binding protein G(I)/G(S)/G(O) subunit gamma-5 [K04542]
  GNG7 (142093793): guanine nucleotide-binding protein G(I)/G(S)/G(O) subunit gamma-7 [K04543]
  GNG10 (142075914): guanine nucleotide-binding protein G(I)/G(S)/G(O) subunit gamma-10 [K04545]
  142079479: guanine nucleotide-binding protein G(I)/G(S)/G(O) subunit gamma-11 [K04546]
  GNG13 (142089259): guanine nucleotide-binding protein G(I)/G(S)/G(O) subunit gamma-13 [K04547]
  CALCR (142078325): (RefSeq) calcitonin receptor [K04576]
  CRHR1 (142092120): (RefSeq) corticotropin-releasing factor receptor 1 [K04578]
  CRHR2 (142079669): (RefSeq) corticotropin-releasing factor receptor 2 [K04579]
  GIPR (142073999): (RefSeq) gastric inhibitory polypeptide receptor [K04580]
  GLP1R (142080791): (RefSeq) glucagon-like peptide 1 receptor [K04581]
  142089024: glucagon receptor-like [K04583]
  GCGR (142090843): (RefSeq) glucagon receptor [K04583]
  GHRHR (142078350): (RefSeq) growth hormone-releasing hormone receptor [K04584]
  PTH1R (142079696): (RefSeq) parathyroid hormone/parathyroid hormone-related peptide receptor [K04585]
  142091860: parathyroid hormone/parathyroid hormone-related peptide receptor-like [K04585]
  142078351: vasoactive intestinal polypeptide receptor 1-like [K04589]
  142079674: vasoactive intestinal polypeptide receptor [K04589]
  142092116: vasoactive intestinal polypeptide receptor 1-like [K04589]
  VIPR2 (142078409): (RefSeq) vasoactive intestinal polypeptide receptor 2 [K04590]
  GNAI1 (142079760): guanine nucleotide-binding protein G(i) subunit alpha [K04630]
  GNAI2 (142086257): guanine nucleotide-binding protein G(i) subunit alpha [K04630]
  GNAI3 (142093140): guanine nucleotide-binding protein G(i) subunit alpha [K04630]
  GNAS (142089757): guanine nucleotide-binding protein G(s) subunit alpha [K04632]
  142075712: guanine nucleotide-binding protein G(q) subunit alpha isoform X1 [K04634]
  GNA11 (142093889): guanine nucleotide-binding protein subunit alpha-11 [K04635]
  GNA13 (142090917): guanine nucleotide-binding protein subunit alpha-13 [K04639]
  AMH (142093895): muellerian-inhibiting factor [K04665]
  AMHR2 (142073622): anti-Muellerian hormone type-2 receptor [K04672; EC 2.7.11.30]
  BMPR1A (142084137): bone morphogenetic protein receptor type-1A [K04673; EC 2.7.11.30]
  ACVR1 (142083337): activin receptor type-1 isoform X1 [K04675; EC 2.7.11.30]
  SMAD1 (142082169): mothers against decapentaplegic homolog 1 [K04676]
  STAT3 (142092007): signal transducer and activator of transcription 3 [K04692]
  MCHR2 (142079947): (RefSeq) LOW QUALITY PROTEIN: melanin-concentrating hormone receptor 2 [K05054]
  LEPR (142084704): leptin receptor [K05062]
  EPOR (142073860): erythropoietin receptor [K05079]
  142075010: growth hormone receptor [K05080]
  GHR (142075714): growth hormone receptor [K05080]
  142074656: prolactin receptor [K05081]
  PRLR (142076075): prolactin receptor [K05081]
  MPL (142084876): LOW QUALITY PROTEIN: thrombopoietin receptor [K05082]
  IGF1R (142086624): insulin-like growth factor 1 receptor isoform X1 [K05087; EC 2.7.10.1]
  CCK (142078283): cholecystokinin [K05226]
  POMC (142081282): proopiomelanocortin [K05228]
  SST (142085585): somatostatin [K05237]
  142081622: arginine vasopressin [K05242]
  142081633: oxytocin-neurophysin 1 [K05243]
  HCRT (142092006): hypocretin (orexin) neuropeptide [K05246]
  TSHB (142093395): thyrotropin subunit beta [K05251]
  GNRH1 (142093646): gonadotropin-releasing hormone [K05252]
  TRH (142086048): thyrotropin-releasing hormone [K05253]
  GHRL (142086061): ghrelin [K05254]
  CRH (142078731): corticotropin-releasing hormone [K05256]
  GIP (142091790): gastric inhibitory polypeptide [K05258]
  GCG (142083903): glucagon [K05259]
  VIP (142081397): vasoactive intestinal peptide [K05264]
  MLNR (142077779): (RefSeq) motilin receptor [K05266]
  PRLH (142083950): prolactin-releasing peptide [K05269]
  LEP (142080871): leptin [K05424]
  EPO (142074437): erythropoietin [K05437]
  142091838: growth hormone [K05438]
  PRL (142078258): prolactin [K05439]
  142083495: prolactin [K05439]
  IGF1 (142087541): insulin-like growth factor 1 [K05459]
  SRC (142089648): proto-oncogene tyrosine-protein kinase Src isoform X1 [K05704; EC 2.7.10.2]
  DRD5 (142082418): (RefSeq) D(1B) dopamine receptor [K05840]
  142084608: D(1)-like dopamine receptor [K05840]
  142093529: D(1) dopamine receptor-like [K05840]
  PLCB4 (142081133): (RefSeq) 1-phosphatidylinositol 4,5-bisphosphate phosphodiesterase beta-4 [K05858; EC 3.1.4.11]
  PLCB1 (142081134): (RefSeq) 1-phosphatidylinositol 4,5-bisphosphate phosphodiesterase beta-1 [K05858; EC 3.1.4.11]
  PLCB2 (142088352): (RefSeq) 1-phosphatidylinositol 4,5-bisphosphate phosphodiesterase beta-2 isoform X1 [K05858; EC 3.1.4.11]
  ITGAV (142083763): integrin alpha-V isoform X1 [K06487]
  ITGB3 (142091849): (RefSeq) integrin beta-3 [K06493]
  THPO (142085400): thrombopoietin [K06854]
  IRS2 (142075687): insulin receptor substrate 2 [K07187]
  IRS4 (142087794): insulin receptor substrate 2 [K07187]
  ADIPOQ (142085782): adiponectin [K07296]
  ADIPOR2 (142086368): adiponectin receptor [K07297]
  ADIPOR1 (142093364): adiponectin receptor [K07297]
  STK11 (142093813): (RefSeq) serine/threonine-protein kinase STK11 isoform X1 [K07298; EC 2.7.11.1]
  PRKG1 (142084034): (RefSeq) cGMP-dependent protein kinase 1 isoform X1 [K07376; EC 2.7.11.12]
  RAPGEF3 (142073604): Rap guanine nucleotide exchange factor 3 [K08014]
  ADCY1 (142079176): (RefSeq) adenylate cyclase type 1 [K08041; EC 4.6.1.1]
  ADCY2 (142078999): (RefSeq) adenylate cyclase type 2 [K08042; EC 4.6.1.1]
  ADCY3 (142080023): (RefSeq) adenylate cyclase type 3 [K08043; EC 4.6.1.1]
  ADCY5 (142083843): (RefSeq) adenylate cyclase type 5 [K08045; EC 4.6.1.1]
  ADCY6 (142073831): (RefSeq) adenylate cyclase type 6 isoform X1 [K08046; EC 4.6.1.1]
  ADCY7 (142087209): (RefSeq) adenylate cyclase type 7 [K08047; EC 4.6.1.1]
  ADCY8 (142078519): (RefSeq) LOW QUALITY PROTEIN: adenylate cyclase type 8 [K08048; EC 4.6.1.1]
  ADCY9 (142089411): (RefSeq) adenylate cyclase type 9 isoform X1 [K08049; EC 4.6.1.1]
  SLC16A10 (142080381): MFS transporter, MCT family, solute carrier family 16 (monocarboxylic acid transporters), member 10 [K08187]
  THRB (142079352): thyroid hormone receptor beta [K08362]
  RAMP1 (142083796): (RefSeq) receptor activity-modifying protein 1 isoform X1 [K08447]
  RAMP2 (142092022): (RefSeq) receptor activity-modifying protein 2 [K08448]
  RAMP3 (142079180): (RefSeq) receptor activity-modifying protein 3 isoform X1 [K08449]
  CGA (142081339): glycoprotein hormones alpha chain [K08522]
  ESR1 (142080540): estrogen receptor alpha [K08550]
  ESR2 (142082661): estrogen receptor beta [K08551]
  APPL1 (142086234): DCC-interacting protein 13 alpha [K08733]
  SLCO1C1 (142086793): solute carrier organic anion transporter family, member 1C [K08747]
  142086798: solute carrier organic anion transporter family, member 1C [K08747]
  AGT (142080631): angiotensinogen [K09821]
  142092005: signal transducer and activator of transcription 5B [K11224]
  GUCY2C (142086192): (RefSeq) guanylyl cyclase C [K12320; EC 4.6.1.2]
  NPR1 (142094347): (RefSeq) atrial natriuretic peptide receptor 1 [K12323; EC 4.6.1.2]
  142074965: LOW QUALITY PROTEIN: atrial natriuretic peptide receptor 2-like [K12324; EC 4.6.1.2]
  NPR2 (142075392): (RefSeq) atrial natriuretic peptide receptor 2 [K12324; EC 4.6.1.2]
  142075515: atrial natriuretic peptide receptor 1-like [K12324; EC 4.6.1.2]
  142074846: atrial natriuretic peptide clearance receptor [K12325]
  NPR3 (142075820): atrial natriuretic peptide clearance receptor [K12325]
  142088122: calcitonin [K12332]
  142092448: natriuretic peptide A [K12334]
  142091112: C-type natriuretic peptide 2-like [K12336]
  NOS1 (142089953): (RefSeq) nitric oxide synthase 1 [K13240; EC 1.14.13.39]
  BMPR1B (142082326): bone morphogenetic protein receptor type-1B [K13578; EC 2.7.11.30]
  IGF2 (142088077): insulin-like growth factor 2 [K13769]
  SLC40A1 (142083756): solute carrier family 40 (iron-regulated transporter), member 1 [K14685]
  HEPHL1 (142077961): (RefSeq) ferroxidase HEPHL1 [K14735; EC 1.16.3.1]
  HEPH (142087549): (RefSeq) hephaestin isoform X1 [K14735; EC 1.16.3.1]
  PDYN (142089520): proenkephalin B (prodynorphin) [K15840]
  IRS1 (142085823): insulin receptor substrate 1 [K16172]
  SMAD5 (142088852): mothers against decapentaplegic homolog 5 [K16790]
  SMAD9 (142077728): mothers against decapentaplegic homolog 9 [K16791]
  DIO2 (142082812): (RefSeq) type II iodothyronine deiodinase isoform X1 [K17904; EC 1.21.99.4]
  142079990: cGMP-dependent protein kinase 1-like [K19477; EC 2.7.11.12]
  PRKG2 (142082114): (RefSeq) cGMP-dependent protein kinase 2 isoform X1 [K19477; EC 2.7.11.12]
  UCN (142081270): urocortin [K23142]
  142092260: guanylate cyclase activator 2 [K25556]
